Protein biosynthesis > ribosome biogenesis > small ribosomal subunit (SSU) > SSU processome > pre-40S ribosomal subunit nuclear export > protein kinase (RIO2)
Phyllostachys edulis, MapMan bin assignment (PLAZA 5.0)

Identifier: 17.1.3.2.2.3
Parent bin: Protein biosynthesis > ribosome biogenesis > small ribosomal subunit (SSU) > SSU processome > pre-40S ribosomal subunit nuclear export

Genes assigned to this bin (4):
- PH02Gene38163
- PH02Gene10729
- PH02Gene22775
- PH02Gene29584
